L-cysteine biosynthesis in Caballeronia arvi

Class: Amino-acid biosynthesis. Proteins placed by automatic annotation (unreviewed entries).

Sub-pathway: L-cysteine from L-serine
Step 1 of 2: serine O-acetyltransferase (EC 2.3.1.30). Genes: AWB74_05941 (A0A158KJS0)
  L-serine + acetyl-CoA = O-acetyl-L-serine + CoA [RHEA:24560]
Step 2 of 2: cysteine synthase (EC 2.5.1.47). Genes: AWB74_05279 (A0A158KC23)
  O-acetyl-L-serine + hydrogen sulfide = L-cysteine + acetate [RHEA:14829]
